Organism: Durio zibethinus
Source: MapMan bin assignment (PLAZA 5.0)

NAC heterodimer (9):
Duzib068G0639, Duzib084G1014, Duzib106G0391, Duzib106G0931, Duzib128G0380, Duzib128G0740, Duzib128G1298, Duzib177G0532, Duzib205G1941

Subgroup 2 (1):
Duzib205G0149

Subgroup 3 (2):
Duzib114G1054, Duzib128G0133

MapMan bin: Protein homeostasis > protein quality control > ribosome-associated chaperone activities
Identifier: 19.1.2
Parent bin: Protein homeostasis > protein quality control
Child terms with annotated genes: Protein homeostasis > protein quality control > ribosome-associated chaperone activities > NAC chaperone heterodimer (9); Protein homeostasis > protein quality control > ribosome-associated chaperone activities > co-chaperone (Jjj1) (1); Protein homeostasis > protein quality control > ribosome-associated chaperone activities > co-chaperone (ZRF) (2)
